Lipoprotein biosynthesis (N-acyl transfer) in Shewanella algae

Class: Protein modification. Proteins placed by automatic annotation (unreviewed entries).

Member: apolipoprotein N-acyltransferase (EC 2.3.1.269). Genes: lnt (NCTC10738_02762, A0A380AFY2)
  N-terminal S-1,2-diacyl-sn-glyceryl-L-cysteinyl-[lipoprotein] + a glycerophospholipid = N-acyl-S-1,2-diacyl-sn-glyceryl-L-cysteinyl-[lipoprotein] + a 2-acyl-sn-glycero-3-phospholipid + H(+) [RHEA:48228]
